Organism: Mycobacterium intermedium. Proteins placed by automatic annotation (unreviewed entries).

Sub-pathway: alpha-ribazole from 5,6-dimethylbenzimidazole
Step 1 of 2: nicotinate-nucleotide--dimethylbenzimidazole phosphoribosyltransferase (EC 2.4.2.21). Genes: cobT (BST27_13710, A0A1E3SCH6)
  5,6-dimethylbenzimidazole + nicotinate beta-D-ribonucleotide = alpha-ribazole 5'-phosphate + nicotinate + H(+) [RHEA:11196]

Pathway: alpha-ribazole biosynthesis (nucleoside biosynthesis) in Mycobacterium intermedium.
